RNA processing > organelle machineries > RNA splicing > plastidial RNA splicing > group-II intron splicing > ISE2 RNA helicase
Cyanidioschyzon merolae, MapMan bin assignment (Mercator4 X4, Ensembl Plants 39)

Identifier: 16.10.1.1.1.3
Parent bin: RNA processing > organelle machineries > RNA splicing > plastidial RNA splicing > group-II intron splicing

Genes assigned to this bin (1):
- CYME_CMO352C (ATP-dependent RNA helicase)
